Steroid biosynthesis in Mionectes macconnelli

Class: Lipid metabolism. Proteins placed by automatic annotation (unreviewed entries).

Other members. Genes: Cyp17a1 (MIOMAC_R12170, A0A7K5JM29)
